A KEGG organism pathway
Organism: Sulfolobus sp. E11-6 (Prokaryotes > Archaea > Thermoproteota > Sulfolobus)
The steps and any description are KEGG's general ones. This genome's genes are matched to them by orthology.

## Reaction sequence 1 (genes listed for only part of it)
Step 1: D-Glucose 1-phosphate => dTDP-glucose. dTTP + D-Glucose 1-phosphate <=> Diphosphate + dTDP-glucose (R02328, EC 2.7.7.24). Catalysed by glucose-1-phosphate thymidylyltransferase: GFS33_01510, GFS33_07140; UDP-N-acetylglucosamine diphosphorylase / glucose-1-phosphate thymidylyltransferase / UDP-N-acetylgalactosamine diphosphorylase / glucosamine-1-phosphate N-acetyltransferase / galactosamine-1-phosphate N-acetyltransferase: GFS33_13280.
Step 2: dTDP-glucose => dTDP-4-oxo-6-deoxy-D-glucose. Reaction R06513. No gene is listed for this step.
Step 3: dTDP-4-oxo-6-deoxy-D-glucose <=> dTDP-4-dehydro-beta-L-rhamnose (R06514, EC 5.1.3.13). Catalysed by dTDP-4-dehydrorhamnose 3,5-epimerase: rfbC (GFS33_07130).
Step 4: dTDP-4-dehydro-beta-L-rhamnose => dTDP-L-rhamnose. dTDP-L-rhamnose + NADP+ <=> dTDP-4-dehydro-beta-L-rhamnose + NADPH + H+ (R02777, EC 1.1.1.133). Catalysed by dTDP-4-dehydrorhamnose reductase: GFS33_07135.

## Further reactions
D-Glucose 1-phosphate <=> D-Glucose 6-phosphate (R08639, EC 5.4.2.2). Catalysed by phosphomannomutase / phosphoglucomutase: glmM (GFS33_02395).
D-Glucose 6-phosphate <=> 1D-myo-Inositol 3-phosphate (R07324, EC 5.5.1.4). Catalysed by myo-inositol-1-phosphate synthase: GFS33_01745, GFS33_12870.
1D-myo-Inositol 3-phosphate => myo-Inositol. 1D-myo-Inositol 3-phosphate + H2O <=> myo-Inositol + Orthophosphate (R01187, EC 3.1.3.25). Catalysed by myo-inositol-1(or 4)-monophosphatase: GFS33_08630.

This pathway is Streptomycin biosynthesis - Sulfolobus sp. E11-6.
KEGG pathway sulo00521
Class: Metabolism > Biosynthesis of other secondary metabolites
